Protein homeostasis > ubiquitin-proteasome system > ubiquitin-fold protein deconjugation > ubiquitin deconjugation > UBP deubiquitinase activities > deubiquitinase (UBP3-4)
Cucumis sativus L., MapMan bin assignment (PLAZA 5.0)

Identifier: 19.2.3.1.1.2
Parent bin: Protein homeostasis > ubiquitin-proteasome system > ubiquitin-fold protein deconjugation > ubiquitin deconjugation > UBP deubiquitinase activities

Genes assigned to this bin (1):
- CsaV3_4G008890
